Degradation of flavonoids - Mycobacterium marseillense
KEGG pathway mmal00946
Organism: Mycobacterium marseillense (Prokaryotes > Bacteria > Actinomycetota > Mycobacterium)
Genes are placed on KEGG's reference pathway by orthology. The organism may not use every step.
Class: Metabolism > Biosynthesis of other secondary metabolites

Reactions:
* Daidzin => Daidzein. Daidzin + H2O <=> Daidzein + beta-D-Glucose (R13051, EC 3.2.1.21). Catalysed by beta-glucosidase: CKJ54_23395.
* Genistin => Genistein. Genistin + H2O <=> Genistein + beta-D-Glucose (R13052, EC 3.2.1.21). Catalysed by beta-glucosidase: CKJ54_23395.
* Isoquercitrin => Quercetin. Isoquercitrin + H2O <=> Quercetin + beta-D-Glucose (R13065, EC 3.2.1.21). Catalysed by beta-glucosidase: CKJ54_23395.
* Naringenin 7-O-beta-D-glucoside => Naringenin. Naringenin 7-O-beta-D-glucoside + H2O <=> Naringenin + beta-D-Glucose (R13081, EC 3.2.1.21). Catalysed by beta-glucosidase: CKJ54_23395.
